Pyridoxal 5'-phosphate salvage in Tetrahymena thermophila SB210

Class: Cofactor metabolism. Proteins placed by automatic annotation (unreviewed entries).

Other members. Genes: TTHERM_00338550 (I7M1Q9)
